Pathway: Selenocompound metabolism - Mucinivorans hirudinis
KEGG pathway rbc00450
Organism: Mucinivorans hirudinis (Prokaryotes > Bacteria > Bacteroidota > Mucinivorans)
Derived from the reference map by orthology, which does not show that the pathway is active here.
Class: Metabolism > Metabolism of other amino acids

## Reactions
L-Selenocysteine => L-Alanine + Hydrogen selenide. L-Selenocysteine + Reduced acceptor <=> Hydrogen selenide + L-Alanine + Acceptor (R03599, EC 4.4.1.16). Catalysed by cysteine desulfurase / selenocysteine lyase: BN938_1105.
Selenate => Adenylyl selenate. ATP + Selenate <=> Diphosphate + Adenylyl selenate (R04929, EC 2.7.7.4). Catalysed by sulfate adenylyltransferase subunit 1: BN938_2741; sulfate adenylyltransferase subunit 2: BN938_2739.
L-Selenocystathionine => Selenohomocysteine. L-Selenocystathionine + H2O <=> Selenohomocysteine + Ammonia + Pyruvate (R04941, EC 4.4.1.13). Catalysed by cysteine-S-conjugate beta-lyase: BN938_2050.
Selenohomocysteine => L-Selenomethionine. Selenohomocysteine + 5-Methyltetrahydropteroyltri-L-glutamate <=> L-Selenomethionine + Tetrahydropteroyltri-L-glutamate (R09365, EC 2.1.1.13). Catalysed by 5-methyltetrahydrofolate--homocysteine methyltransferase: BN938_2851.
L-Selenomethionine => Selenomethionyl-tRNA(Met). ATP + L-Selenomethionine + tRNA(Met) <=> AMP + Diphosphate + Selenomethionyl-tRNA(Met) (R04773, EC 6.1.1.10). Catalysed by methionyl-tRNA synthetase: BN938_0263.
Selenite => Hydrogen selenide. Hydrogen selenide + 3 NADP+ + 3 H2O <=> Selenite + 3 NADPH + 5 H+ (R03596, EC 1.8.1.9). Catalysed by thioredoxin reductase (NADPH): BN938_0868.
Methylselenic acid => Methaneselenol. 2 NADPH + 2 H+ + Methylselenic acid <=> 2 NADP+ + 2 H2O + Methaneselenol (R09372, EC 1.8.1.9). Catalysed by thioredoxin reductase (NADPH): BN938_0868.
